EMBL GEMs Youngiibacter fragilis 232 1, a genome-scale metabolic model of Youngiibacter fragilis 232 1: subsystems with one or two reactions
The model file names no subsystems; reactions are grouped by the subsystem or pathway that their identifiers have in BiGG, VMH, KEGG or MetaCyc, so a group may be only a fragment of its pathway.

1. HPA permease
   H+ [periplasm] + 3 Hydroxyphenylacetic acid [periplasm] -> H+ [cytosol] + 3 Hydroxyphenylacetic acid [cytosol]
   Genes: WP_023383875.1
2. HPA monooxygenase, EC 1.14.14.9
   H+ + NADH + O2 + 3 Hydroxyphenylacetic acid -> H2O + NAD+ + 3-4-Dihydroxyphenylacetate  (cytosol)
Subsystem: Aromatic Acid Breakdown

1. 3-oxoadipate CoA-transferase, EC 2.8.3.6
   Succinyl-CoA + 3-Oxoadipate -> 3-Oxoadipyl-CoA + Succinate  (cytosol)
Subsystem: Aromatic Compounds Degradation, B Ketoadipate pathway

1. 3-oxoadipyl-CoA thiolase, EC 2.3.1.174
   CoA + 3-Oxoadipyl-CoA -> Acetyl-CoA + Succinyl-CoA  (cytosol)
   Genes: WP_023387413.1 or WP_023388952.1
Subsystem: Benzoate degradation

1. Acetoin dehydrogenase
   CoA + NAD+ + R Acetoin -> Acetaldehyde + Acetyl-CoA + H+ + NADH  (cytosol)
   Genes: WP_023388212.1 and WP_023388213.1 and WP_023388215.1 and WP_023388216.1
Subsystem: Alternate Carbon, Butanediol Metabolism

1. Acylphosphatase (2), EC 3.6.1.7
   Acetyl phosphate + H2O -> Acetate + H+ + Phosphate  (cytosol)
   Genes: WP_023386987.1
Subsystem: Pyruvate Met

1. Phosphoribosylaminoimidazole carboxylase, EC 4.1.1.21
   5-amino-1-(5-phospho-D-ribosyl)imidazole + CO2 <-> 5-amino-1-(5-phospho-D-ribosyl)imidazole-4-carboxylate + H+  (cytosol)
   Genes: WP_023388730.1 or (WP_023389206.1 and WP_023863571.1)
Subsystem: IMP Biosynthesis

1. Alcohol dehydrogenase  glycerol  NADP, EC 1.1.1.72
   D-Glyceraldehyde + H+ + NADPH -> Glycerol + NADP+  (cytosol)
   Genes: WP_023384671.1 or WP_023386542.1
2. Dihydroxyacetone kinase, EC 2.7.1.29
   ATP + Dihydroxyacetone -> ADP + Dihydroxyacetone phosphate + H+  (cytosol)
   Genes: WP_023383444.1
Subsystem: Glycerolipid metabolism

1. Anthranilate synthase 2, EC 4.1.3.27
   Chorismate + Ammonium -> Anthranilate + H+ + H2O + Pyruvate  (cytosol)
   Genes: WP_023386369.1 and WP_023386370.1
Subsystem: Phenylalanine, tyrosine and tryptophan biosynthesis

1. B alanine pyruvate aminotransferase, EC 2.6.1.18
   Beta-Alanine + Pyruvate <-> L-Alanine + Malonate semialdehyde  (cytosol)
Subsystem: beta-Alanine metabolism

1. Arginase, EC 3.5.3.1
   L-Arginine + H2O -> Ornithine + Urea  (cytosol)
   Genes: WP_023388535.1
Subsystem: Urea cycle/amino group metabolism

1. Biotin synthase, EC 2.8.1.6
   Dethiobiotin + 2 Sulfur -> Biotin + H+ + Hydrogen sulfide  (cytosol)
Subsystem: Coenzymes and prosthetic groups

1. 2-dehydro-3-deoxy-D-gluconate transport via proton symport, reversible
   2-Dehydro-3-deoxy-D-gluconate [extracellular space] + H+ [extracellular space] <-> 2-Dehydro-3-deoxy-D-gluconate [cytosol] + H+ [cytosol]
   Genes: WP_023387408.1
2. D sorbitol transport in via proton symport
   H+ [extracellular space] + D-Sorbitol [extracellular space] -> H+ [cytosol] + D-Sorbitol [cytosol]
   Genes: WP_023385960.1
Subsystem: Secondary transporters

1. Dihydroneopterin aldolase
   Dihydroneopterin -> Glycolaldehyde + 2 Amino 4 hydroxy 6 hydroxymethyl 7 8 dihydropteridine  (cytosol)
   Genes: WP_023387596.1 or WP_023387597.1
2. Dihydropteroate synthase
   4-Aminobenzoate + 2 Amino 4 hydroxy 6 hydroxymethyl 7 8 dihydropteridine -> Dihydropteroate + H2O  (cytosol)
   Genes: WP_023387598.1
Subsystem: Folate biosynthesis

1. GTP cyclohydrolase II
   GTP + 3 H2O -> Formate + 2 H+ + Diphosphate + 2 5 Diamino 6 hydroxy 4 5 phosphoribosylamino pyrimidine  (cytosol)
   Genes: WP_023388366.1
2. Diaminohydroxyphosphoribosylaminopyrimidine deaminase
   H+ + H2O + 2 5 Diamino 6 hydroxy 4 5 phosphoribosylamino pyrimidine -> 5-Amino-6-(5'-phosphoribosylamino)uracil + Ammonium  (cytosol)
   Genes: WP_023388364.1
Subsystem: Riboflavin metabolism

1. Decaprenyl synthase, EC 2.5.1.91
   Farnesyl diphosphate + 7 Isopentenyl diphosphate -> 7 Diphosphate + All trans Decaprenyl diphosphate  (cytosol)
   Genes: WP_023383184.1
2. Undecaprenyl-diphosphate synthase
   Isopentenyl diphosphate + All trans Decaprenyl diphosphate -> Diphosphate + Undecaprenyl diphosphate  (cytosol)
   Genes: WP_023383184.1
Subsystem: Polyprenyl Metabolism

1. FMN dependent monooxygenase  taurine
   O2 + Taurine + Flavin mononucleotide reduced -> FMN + H+ + H2O + Sulfite + Aminoacetaldehyde  (cytosol)
2. Sulfite reductase  NADPH2, EC 1.8.1.2
   4 H+ + 3 NADPH + Sulfite -> 3 H2O + Hydrogen sulfide + 3 NADP+  (cytosol)
Subsystem: Phosphate and sulfur

1. FMN reductase  NADPH dependent
   FMN + H+ + NADPH -> NADP+ + Flavin mononucleotide reduced  (cytosol)
   Genes: WP_023388698.1
Subsystem: Membrane bioenergetics

1. Galactose 1 phosphate uridylyltransferase, EC 2.7.7.64
   Alpha-D-Galactose 1-phosphate + H+ + UTP <-> Diphosphate + UDPgalactose  (cytosol)
   Genes: WP_040907476.1
Subsystem: Galactose metabolism

1. Glycine-cleavage complex, EC 1.4.4.2
   Glycine + H+ + Lipoylprotein -> CO2 + S Aminomethyldihydrolipoylprotein  (cytosol)
   Genes: WP_023388022.1 and WP_023388024.1 and WP_023388216.1 and WP_040907478.1
Subsystem: Glycine, serine and threonine metabolism

1. Glycine cleavage complex, EC 2.1.2.10
   5,6,7,8-Tetrahydrofolate + S Aminomethyldihydrolipoylprotein -> 5,10-Methylenetetrahydrofolate + Ammonium + Dihydrolipolprotein  (cytosol)
   Genes: WP_023388025.1
Subsystem: One carbon pool by folate

1. Glucan hydrolysis by beta-1,4- and beta-1,3 glucosidase
   3 H2O + Beta-1,3/1,4-glucan (Barley, n=4, Glc beta1->3,4 Glc) -> 4 D-Glucose  (cytosol)
   Genes: WP_023387741.1
2. Glucan hydrolysis by beta-1,4- and beta-1,3 glucosidase
   5 H2O + Beta-1,3/1,4-glucan (Barley, n=6, Glc beta1->3,4 Glc) -> 6 D-Glucose  (cytosol)
   Genes: WP_023387741.1
Subsystem: Glucan Metabolism

1. Glycolate oxidase, EC 1.1.3.15
   Glycolate + O2 -> Glyoxylate + Hydrogen peroxide  (cytosol)
   Genes: WP_023387753.1 or WP_023388829.1
Subsystem: Glyoxylate and dicarboxylate metabolism

1. Glyoxalase I; Ni-dependent, EC 4.4.1.5
   (R)-S-Lactoylglutathione <-> Reduced glutathione + Methylglyoxal  (cytosol)
   Genes: WP_023385403.1
Subsystem: Calvin cycle/Pentose phosphate pathway

1. Glutathione peridoxase, EC 1.11.1.9
   2 Reduced glutathione + Hydrogen peroxide -> Oxidized glutathione + 2 H2O  (cytosol)
   Genes: WP_023383915.1
Subsystem: Glutathione metabolism

1. Hydroxylamine reductase, EC 1.7.99.1
   2 H+ + NADH + Hydroxylamine -> H2O + NAD+ + Ammonium  (cytosol)
   Genes: WP_023388533.1
Subsystem: Nitrite metabolism

1. 2-hydroxyhepta-2,4-diene-1,7-dioate isomerase
   2-Hydroxyhepta-2-4-dienedioate <-> 2-Oxohept-3-ene-1,7-dioate  (cytosol)
   Genes: WP_023387268.1
2. 2-oxo-hept-3-ene-1,7-dioate hydratase, EC 4.2.1.-
   H2O + 2-Oxohept-3-ene-1,7-dioate -> 2,4-Dihydroxyhept-2-enedioate  (cytosol)
   Genes: WP_023383387.1
Subsystem: Tyrosine metabolism

1. Isocitrate dehydrogenase (NAD), EC 1.1.1.41
   Isocitrate + NAD+ <-> 2-Oxoglutarate + CO2 + NADH  (cytosol)
   Genes: WP_023388354.1
Subsystem: Citrate cycle (TCA cycle)

1. B-ketoacyl synthetase (palmitate, n-C16:0), EC 2.3.1.85
   Acetyl-CoA + 20 H+ + 7 Malonyl-CoA + 14 NADPH -> 7 CO2 + 8 CoA + 6 H2O + Hexadecanoate (n-C16:0) + 14 NADP+  (cytosol)
   Genes: WP_023387330.1 and WP_023388258.1
Subsystem: Fatty acid elongation

1. Laminaribiase
   H2O + Laminaribiose -> 2 D-Glucose  (cytosol)
   Genes: WP_023387741.1
Subsystem: Laminarine Metabolism

1. Mehler reaction, EC 1.6.3.2
   H+ + NADPH + 0.5 O2 -> H2O + NADP+  (cytosol)
   Genes: WP_023389060.1
Subsystem: Photosynthesis

1. Methylmalonate-semialdehyde dehydrogenase (propanol), EC 1.2.1.87
   CoA + NAD+ + Propanal <-> H+ + NADH + Propanoyl-CoA  (cytosol)
   Genes: WP_023385427.1
Subsystem: 1 2 Propanediol Catabolism

1. Methylmalonate-semialdehyde dehydrogenase (malonic semialdehyde), EC 1.2.1.27
   CoA + Malonate semialdehyde + NAD+ -> Acetyl-CoA + CO2 + NADH  (cytosol)
   Genes: WP_023385427.1
Subsystem: Inositol Metabolism

1. NAPRTase, EC 2.4.2.11
   H+ + Nicotinate + 5-Phospho-alpha-D-ribose 1-diphosphate -> Nicotinate D-ribonucleotide + Diphosphate  (cytosol)
   Genes: WP_023389042.1
Subsystem: Nicotinate and nicotinamide metabolism

1. Nucleoside diphosphate kinase  ATPIDP, EC 2.7.4.6
   ATP + IDP -> ADP + ITP  (cytosol)
   Genes: WP_023388252.1
Subsystem: Purine metabolism

1. Nucleoside-triphosphatase (ATP), EC 3.6.4.9
   ATP + H2O -> ADP + H+ + Phosphate  (cytosol)
   Genes: WP_023383240.1 or WP_040906559.1 or WP_082447758.1
2. ATP maintenance requirement, EC 3.6.1.15, 3.6.1.3, 3.6.1.5
   ATP + H2O -> ADP + H+ + Phosphate  (cytosol)
   Genes: none (spontaneous)
Subsystem: Biomass and maintenance functions

1. Nitrite Reductase (hydroxylamine forming)
   5 H+ + Nitrite + 2 Ferredoxin (reduced form 4:2) -> H2O + 2 Ferredoxin (oxidized form 4:2) + Hydroxylamine  (cytosol)
Subsystem: Nitrate Reduction Pathway

1. Polyphosphate kinase
   ATP + Diphosphate -> ADP + Inorganic triphosphate  (cytosol)
   Genes: WP_023383896.1 or WP_023388632.1
2. Polyphosphate kinase
   ATP + Phosphate -> ADP + Diphosphate  (cytosol)
   Genes: WP_023383896.1
Subsystem: Respiration

1. Peroxidase (multiple substrates), EC 1.11.1.7
   Hydrogen peroxide + Methanol -> Formaldehyde + 2 H2O  (cytosol)
   Genes: WP_023383275.1
Subsystem: Redox Metabolism

1. Pullulane hydrolysis by alpha-1,6 pullulanase and ?
   399 H2O + Pullulan (n=1200 repeat units, alpha-1,4 and alph-1,6 bounds) -> 400 Maltotriose  (extracellular space)
   Genes: WP_023388767.1
Subsystem: Starch metabolism

1. Pyridoxine oxidase, EC 1.4.3.5
   O2 + Pyridoxine -> Hydrogen peroxide + Pyridoxal  (cytosol)
   Genes: WP_023388983.1
Subsystem: Vitamin B6 metabolism

1. Raffinose hydrolyzing enzyme, EC 3.2.1.26
   H2O + Raffinose -> D-Fructose + Melibiose  (cytosol)
   Genes: WP_023383256.1
Subsystem: Raffinose Metabolism

1. Serine-pyruvate aminotransferase, EC 2.6.1.51
   Pyruvate + L-Serine <-> L-Alanine + Hydroxypyruvate  (cytosol)
   Genes: WP_040907407.1
Subsystem: Alanine, aspartate and glutamate metabolism

1. Succinate transport via ABC system
   ATP [cytosol] + H2O [cytosol] + Succinate [extracellular space] -> ADP [cytosol] + H+ [cytosol] + Phosphate [cytosol] + Succinate [cytosol]
   Genes: WP_082447789.1
Subsystem: SUCC transport

1. Sulfite reductase (menaquinol) periplasmic
   3 Menaquinol 8 [cytosol] + 2 H+ [periplasm] + Sulfite [periplasm] -> 3 Menaquinone 8 [cytosol] + 3 H2O [periplasm] + Hydrogen sulfide [periplasm]
2. Thiosulfate Reductase, EC 2.8.1.3
   2 Reduced glutathione + Thiosulfate <-> Oxidized glutathione + Hydrogen sulfide + Sulfite  (cytosol)
Subsystem: Sulfur metabolism

1. DTDP-4-dehydrorhamnose reductase, EC 1.1.1.133
   DTDP-L-rhamnose + NADP+ <-> DTDP-4-dehydro-6-deoxy-L-mannose + H+ + NADPH  (cytosol)
   Genes: WP_023388458.1
Subsystem: Lipopolysaccharide biosynthesis

1. Hydrogen peroxide reductase (thioredoxin), EC 1.11.1.16
   Hydrogen peroxide + Reduced thioredoxin -> 2 H2O + Oxidized thioredoxin  (cytosol)
   Genes: (WP_023385370.1 and WP_023386485.1) or (WP_023386485.1 and WP_040907096.1)
Subsystem: Cofactor and Prosthetic Group Metabolism

1. L-threonine transport via ABC system
   ATP [cytosol] + H2O [cytosol] + L-Threonine [extracellular space] -> ADP [cytosol] + H+ [cytosol] + Phosphate [cytosol] + L-Threonine [cytosol]
   Genes: WP_023384481.1 and WP_023384484.1 and WP_023384486.1 and WP_023384489.1 and WP_023384492.1
Subsystem: ATP-driven transport

1. Threonine aldolase, EC 4.1.2.5
   L-Threonine -> Acetaldehyde + Glycine  (cytosol)
   Genes: WP_023383403.1
Subsystem: Glycine, serine, alanine, and threonine metabolism

1. Thiaminase, EC 3.5.99.2
   H2O + Thiamin -> 4-Amino-5-hydroxymethyl-2-methylpyrimidine + 4-Methyl-5-(2-hydroxyethyl)-thiazole + H+  (cytosol)
Subsystem: Thiamine metabolism

1. Tryptophan transaminase, EC 2.6.1.27
   2-Oxoglutarate + L-Tryptophan <-> L-Glutamate + Indolepyruvate  (cytosol)
   Genes: WP_023383475.1 or WP_040907725.1
Subsystem: Tryptophan metabolism

1. UDP-N-acetyl-D-glucosamine 2-epimerase (Hydrolysis), EC 5.1.3.7
   H2O + UDP-N-acetyl-D-glucosamine -> N-Acetyl-D-mannosamine + H+ + UDP  (cytosol)
   Genes: WP_023387185.1 or WP_023388464.1
Subsystem: Aminosugar metabolism

1. Exo-xylosidase
   2 H2O + Xylotriose <-> 3 D-Xylose  (cytosol)
   Genes: WP_023387741.1
2. Exo-xylosidase
   H2O + Xylobiose <-> 2 D-Xylose  (cytosol)
   Genes: WP_023387741.1
Subsystem: Xylan Metabolism